Cell wall organisation > pectin > rhamnogalacturonan II > biosynthesis > 2-keto-3-deoxymanno-octulosonic acid (KDO) biosynthesis > CMP-KDO synthetase
Hordeum vulgare, MapMan bin assignment (PLAZA 5.0)

Identifier: 21.3.3.1.2.3
Parent bin: Cell wall organisation > pectin > rhamnogalacturonan II > biosynthesis > 2-keto-3-deoxymanno-octulosonic acid (KDO) biosynthesis

Genes assigned to this bin (1):
- Horvu_MOREX_1H01G560200
